S-adenosyl-L-methionine biosynthesis in Aeromicrobium flavum

Class: Amino-acid biosynthesis. Proteins placed by automatic annotation (unreviewed entries).

Sub-pathway: S-adenosyl-L-methionine from L-methionine
Step 1 of 1: methionine adenosyltransferase (EC 2.5.1.6). Genes: metK (AFL01nite_04310, A0A512HRM4)
  L-methionine + ATP + H2O = S-adenosyl-L-methionine + phosphate + diphosphate [RHEA:21080]
